Pyruvate metabolism - Corynebacterium singulare
KEGG pathway csx00620
Organism: Corynebacterium singulare (Prokaryotes > Bacteria > Actinomycetota > Corynebacterium)
Projected from a reference pathway through KEGG orthologs, so not all of it need apply to this organism.
Class: Metabolism > Carbohydrate metabolism

Pyruvate oxidation, pyruvate => acetyl-CoA (module M00307, complete in this genome)
1) Pyruvate + Thiamin diphosphate => 2-(alpha-Hydroxyethyl)thiamine diphosphate. Pyruvate + Thiamin diphosphate <=> 2-(alpha-Hydroxyethyl)thiamine diphosphate + CO2 (R00014, EC 1.2.4.1). Catalysed by pyruvate dehydrogenase E1 component: aceE (CSING_09625).
2) 2-(alpha-Hydroxyethyl)thiamine diphosphate + Enzyme N6-(lipoyl)lysine <=> [Dihydrolipoyllysine-residue acetyltransferase] S-acetyldihydrolipoyllysine + Thiamin diphosphate (R03270, EC 1.2.4.1). Catalysed by pyruvate dehydrogenase E1 component: aceE.
3) [Dihydrolipoyllysine-residue acetyltransferase] S-acetyldihydrolipoyllysine <=> Acetyl-CoA + Enzyme N6-(dihydrolipoyl)lysine. Acetyl-CoA + Enzyme N6-(dihydrolipoyl)lysine <=> CoA + [Dihydrolipoyllysine-residue acetyltransferase] S-acetyldihydrolipoyllysine (R02569, EC 2.3.1.12). Catalysed by pyruvate dehydrogenase E2 component (dihydrolipoyllysine-residue acetyltransferase): sucB (CSING_09280).
Alternative to steps 1-3: Pyruvate => Acetyl-CoA. Pyruvate + CoA + NAD+ <=> Acetyl-CoA + CO2 + NADH + H+ (R00209, EC 1.2.1.104). Catalysed by pyruvate dehydrogenase E1 component: aceE; dihydrolipoyl dehydrogenase: lpd (CSING_01495); pyruvate dehydrogenase E2 component (dihydrolipoyllysine-residue acetyltransferase): sucB.
4) Enzyme N6-(dihydrolipoyl)lysine <=> Enzyme N6-(lipoyl)lysine. Enzyme N6-(dihydrolipoyl)lysine + NAD+ <=> Enzyme N6-(lipoyl)lysine + NADH + H+ (R07618, EC 1.8.1.4). Catalysed by dihydrolipoyl dehydrogenase: lpd.

Phosphate acetyltransferase-acetate kinase pathway, acetyl-CoA => acetate (module M00579, complete in this genome)
1) Acetyl-CoA <=> Acetyl phosphate. Acetyl-CoA + Orthophosphate <=> CoA + Acetyl phosphate (R00230, EC 2.3.1.8). Catalysed by phosphate acetyltransferase: pta (CSING_11870).
2) Acetyl phosphate <=> Acetate. ATP + Acetate <=> ADP + Acetyl phosphate (R00315, EC 2.7.2.1). Catalysed by acetate kinase: ackA (CSING_11865).

CAM (Crassulacean acid metabolism), dark (module M00168, complete in this genome)
1) Phosphoenolpyruvate + CO2 => Oxaloacetate. Orthophosphate + Oxaloacetate <=> H2O + Phosphoenolpyruvate + CO2 (R00345, EC 4.1.1.31). Catalysed by phosphoenolpyruvate carboxylase: ppc (CSING_02905).
2) Oxaloacetate <=> (S)-Malate. (S)-Malate + NAD+ <=> Oxaloacetate + NADH + H+ (R00342, EC 1.1.1.37). Catalysed by malate dehydrogenase: mdh (CSING_10430).

Further reactions
Phosphoenolpyruvate => Pyruvate. ATP + Pyruvate <=> ADP + Phosphoenolpyruvate (R00200, EC 2.7.1.40). Catalysed by pyruvate kinase: CSING_02830, pyk (CSING_08745).
Acetyl phosphate => Acetate. Acetyl phosphate + H2O <=> Acetate + Orthophosphate (R00317, EC 3.6.1.7). Catalysed by acylphosphatase: CSING_08685.
Acetyl-CoA + Formate <=> Pyruvate. Acetyl-CoA + Formate <=> CoA + Pyruvate (R00212, EC 2.3.1.54). Catalysed by formate C-acetyltransferase: pflB (CSING_10800).
Acetyl-CoA => Acetoacetyl-CoA. 2 Acetyl-CoA <=> CoA + Acetoacetyl-CoA (R00238, EC 2.3.1.9). Catalysed by acetyl-CoA C-acetyltransferase: bktB (CSING_03210), fadA2 (CSING_11210).
Pyruvate => Oxaloacetate. ATP + Pyruvate + HCO3- <=> ADP + Orthophosphate + Oxaloacetate (R00344, EC 6.4.1.1). Catalysed by pyruvate carboxylase: pyc-1 (CSING_03025).
Pyruvate => Acetate. Pyruvate + Ubiquinone + H2O <=> Acetate + Ubiquinol + CO2 (R03145, EC 1.2.5.1). Catalysed by pyruvate dehydrogenase (quinone): poxB (CSING_11350).
Acetate <=> Acetyl-CoA. Succinyl-CoA + Acetate <=> Acetyl-CoA + Succinate (R10343, EC 2.8.3.18). Catalysed by succinyl-CoA:acetate CoA-transferase: cat1 (CSING_11110).
Acetyl-CoA => Malonyl-CoA. ATP + Acetyl-CoA + HCO3- <=> ADP + Orthophosphate + Malonyl-CoA (R00742, EC 6.4.1.2). Catalysed by acetyl-CoA/propionyl-CoA/long-chain acyl-CoA carboxylase, biotin carboxylase, biotin carboxyl carrier protein: bccA1 (CSING_03040), bccA2 (CSING_03230).
Acetyl-CoA => alpha-Isopropylmalate. alpha-Isopropylmalate + CoA <=> Acetyl-CoA + 3-Methyl-2-oxobutanoic acid + H2O (R01213, EC 2.3.3.13). Catalysed by 2-isopropylmalate synthase: leuA (CSING_00990).
(R)-Lactate => Pyruvate. (R)-Lactate + Acceptor <=> Pyruvate + Reduced acceptor (R00297, EC 1.1.99.6). Catalysed by D-lactate dehydrogenase: CSING_07060.
Phosphoenolpyruvate => Pyruvate. Nucleoside triphosphate + Pyruvate <=> NDP + Phosphoenolpyruvate (R02320, EC 2.7.1.40). Catalysed by pyruvate kinase: CSING_02830, pyk.
Oxaloacetate <=> Phosphoenolpyruvate. GTP + Oxaloacetate <=> GDP + Phosphoenolpyruvate + CO2 (R00431, EC 4.1.1.32). Catalysed by phosphoenolpyruvate carboxykinase (GTP): pckG (CSING_12280).
Oxaloacetate <=> Phosphoenolpyruvate. ITP + Oxaloacetate <=> IDP + Phosphoenolpyruvate + CO2 (R00726, EC 4.1.1.32). Catalysed by phosphoenolpyruvate carboxykinase (GTP): pckG.
(S)-Malate <=> Fumarate. (S)-Malate <=> Fumarate + H2O (R01082, EC 4.2.1.2). Catalysed by fumarate hydratase, class II: fumC (CSING_05165).
(S)-Malate <=> Oxaloacetate. (S)-Malate + FAD <=> Oxaloacetate + FADH2 (R01257, EC 1.1.5.4). Catalysed by malate dehydrogenase (quinone): mqo (CSING_08400).
(S)-Lactate => Pyruvate. (S)-Lactate + 2 Ferricytochrome c <=> Pyruvate + 2 Ferrocytochrome c + 2 H+ (R00196, EC 1.1.2.3). Catalysed by L-lactate dehydrogenase (cytochrome): lldD (CSING_04465).
(S)-Lactate <=> Pyruvate. (S)-Lactate + NAD+ <=> Pyruvate + NADH + H+ (R00703, EC 1.1.1.27). Catalysed by L-lactate dehydrogenase: ldh (CSING_12550).
Ethanol <=> Acetaldehyde. Ethanol + NADP+ <=> Acetaldehyde + NADPH + H+ (R00746, EC 1.1.1.2). Catalysed by alcohol dehydrogenase (NADP+): adhC2 (CSING_06120).
Acetaldehyde <=> Acetate. Acetaldehyde + NADP+ + H2O <=> Acetate + NADPH + H+ (R00711, EC 1.2.1.-). Catalysed by aldehyde dehydrogenase: aldA (CSING_11995).
(R)-S-Lactoylglutathione => (R)-Lactate. (R)-S-Lactoylglutathione + H2O <=> Glutathione + (R)-Lactate (R01736, EC 3.1.2.6). Catalysed by hydroxyacylglutathione hydrolase: CSING_07675.

Compounds on the reference map, across all species
Pyruvate; Acetyl-CoA; Acetate; Oxaloacetate; Succinate; Formate; Thiamin diphosphate; Phosphoenolpyruvate; Malonyl-CoA; Acetaldehyde; Fumarate; (S)-Malate; (S)-Lactate; Acetyl phosphate; (R)-Lactate; Acetoacetyl-CoA; (S)-Lactaldehyde; Ethanol; Methylglyoxal; (R)-Lactaldehyde; (R)-2-Hydroxybutane-1,2,4-tricarboxylate; (R)-2-Ethylmalate; alpha-Isopropylmalate; Acetylenedicarboxylate; (R)-S-Lactoylglutathione; 2-Hydroxyethylenedicarboxylate; 2-(alpha-Hydroxyethyl)thiamine diphosphate; Acetyl adenylate; 2-Propylmalate; Enzyme N6-(lipoyl)lysine; Enzyme N6-(dihydrolipoyl)lysine; [Dihydrolipoyllysine-residue acetyltransferase] S-acetyldihydrolipoyllysine

Modules complete in this genome
Phosphate acetyltransferase-acetate kinase pathway, acetyl-CoA => acetate (M00579)
CAM (Crassulacean acid metabolism), dark (M00168)
Pyruvate oxidation, pyruvate => acetyl-CoA (M00307)

Related pathways
Glycolysis / Gluconeogenesis; Citrate cycle (TCA cycle); Fatty acid biosynthesis; Alanine, aspartate and glutamate metabolism; Glycine, serine and threonine metabolism; Valine, leucine and isoleucine biosynthesis; Lysine biosynthesis; Glyoxylate and dicarboxylate metabolism; Propanoate metabolism; Butanoate metabolism; Nicotinate and nicotinamide metabolism
